Target: PXDN
Organism: Homo sapiens
Evidence: text mining, prediction, high-throughput screens or automatic expansion of pathway diagrams; not curated as such by hand
Identifier: Q92626
Protein name: Peroxidasin homolog

Text-mined or predicted regulation:
- AR (Androgen receptor) regulates transcription of PXDN [HTRIdb, ReMap, DoRothEA confidence D; PMID 20610535]
- HIF1A (Hypoxia-inducible factor 1-alpha) regulates transcription of PXDN [PAZAR, DoRothEA confidence D; PMID 21447827]
- Transcription factors without a cited paper, each regulates transcription of PXDN: ASCL1, ETV1, FOXO1, FOXP2, GRHL2, HSF1, KDM5B, KLF4, MITF, MXI1, MYOD1, NR2F1, NR3C1, PAX8, PGR, POU5F1, PRDM14, RUNX2, SNAI2, STAT3, VDR, ZC3H8, ZNF750 [ReMap, DoRothEA confidence D]; CEBPA, CTCF, E2F1, EGR1, FOXA1, GATA2, HNF4A, STAT1 [PAZAR, DoRothEA confidence D]; EPAS1 [ARACNe-GTEx, PAZAR, DoRothEA confidence D]; ERG, PPARG [ARACNe-GTEx, ReMap, DoRothEA confidence C]; ESR1, TFAP2C, TP53 [PAZAR, ReMap, DoRothEA confidence B]